Organism: Rattus norvegicus (translated from human by orthology)
Evidence: text mining, prediction, high-throughput screens or automatic expansion of pathway diagrams; not curated as such by hand

Text-mined or predicted regulation:
- A0A8I6G4B8 acts on [this gene product] [REACH, Sparser; PMID 19006485]
- Ins1 (Insulin-1) acts on [this gene product] [REACH, Sparser; PMID 19006485]
- A6K7B1 induces transcription of [this gene product] [ExTRI, ReMap, DoRothEA confidence D; PMID 20382118]
- Nfe2l2 (Nuclear factor erythroid 2-related factor 2) induces transcription of [this gene product] [ExTRI; PMID 23887691]
- Transcription factors without a cited paper, each regulates transcription of [this gene product]: A0A0G2JXN7, A0A8I5ZY95, A0A8I6ADX8, A0A8I6AKC1, A0A8I6APA0, A6HB98, A6ILF7, A6IUK8, A6IXY6, A6IYS9, A6JDG0, A6JL60, A6JXS1, A6KCI3, Arid3a, Arnt, Ascl1, B0BMU5, Cdx2, Cebpb, Creb1, Crem, Erg, Esrra, Fosl2, Foxo1, Foxp1, Gata1, Gata6, Grhl2, Gtf2b, Hmbox1, Irf3, Jun, Jund, Mafb, Maff, Mafg, Meis2, Myc, Ncoa3, Nfe2, Nfic, Nfkb2, Nme2, Nr1h3, Nr2f2, Nr3c1, Nr4a1, Pax8, Pdx1, Pgr, Pknox1, Pou4f2, Q6MG87, Rela, Runx2, Runx3, Setdb1, Smad3, Smad4, Sox11, Sox6, Tal1, Tcf12, Tcf7l2, Tead4, Terf1, Tp53, Tp63, Zeb2, Zfp644, Znf143, Znf24 [ReMap, DoRothEA confidence D]; A0A8I5ZMQ8 [ARACNe-GTEx, PAZAR, ReMap, DoRothEA confidence B]; A6HID6, Eomes, Twist1 [JASPAR, ReMap, DoRothEA confidence C]; A6IHU9, Foxa1, Gata2, Gata3, Runx1, Spi1 [PAZAR, ReMap, DoRothEA confidence B]; Atf7 [ARACNe-GTEx, ReMap, DoRothEA confidence C]; Egr1, Esr1, Ets1, Hnf4a, Mitf, Tfap2c, Zfp263 [PAZAR, DoRothEA confidence D]; Fos [ENCODE-proximal, PAZAR, ReMap, DoRothEA confidence B]; Myod1, Onecut1 [HOCOMOCO, ReMap, DoRothEA confidence C]; Nfya, Nfyb [ENCODE-proximal, ReMap, DoRothEA confidence D]

Target: Exoc4
Identifier: M0RBF8